# Pancreatic secretion - Vulpes vulpes (red fox)
KEGG pathway vvp04972
Organism: Vulpes vulpes (red fox) (Eukaryotes > Animals > Mammals > Carnivora)
Derived from the reference map by orthology, which does not show that the pathway is active here.
Class: Organismal Systems > Digestive system

The pancreas performs both exocrine and endocrine functions. The exocrine pancreas consists of two parts, the acinar and duct cells. The primary functions of pancreatic acinar cells are to synthesize and secrete digestive enzymes. Stimulation of the cell by secretagogues such as acetylcholine (ACh) and cholecystokinin (CCK) causes the generation of an intracellular Ca2+ signal. This signal, in turn, triggers the fusion of the zymogen granules with the apical plasma membrane, leading to the polarised secretion of the enzymes. The major task of pancreatic duct cells is the secretion of fluid and bicarbonate ions (HCO3-), which neutralize the acidity of gastric contents that enter the duodenum. An increase in intracellular cAMP by secretin is one of the major signals of pancreatic HCO3- secretion. Activation of the CFTR Cl- channel and the CFTR-dependent Cl-/HCO3- exchange activities is responsible for cAMP-induced HCO3- secretion.

Interactions and regulation (reference wiring, genes placed by orthology):
Key: -> activation, -| inhibition, => induced expression, =| repressed expression, --- binding, -+- dissociation, ..> indirect effect, -/- lost interaction, ... state change.
Acetylcholine -> CHRM3
CHRM3 -> 112922087 [GNAQ]
112922087 [GNAQ] -> PLCB3 group (PLCB3, PLCB4, PLCB1, PLCB2)
PLCB3 group -> Diacylglycerol; D-myo-Inositol 1,4,5-trisphosphate
Diacylglycerol -> PRKCA/PRKCB/PRKCG
D-myo-Inositol 1,4,5-trisphosphate -> ITPR1/ITPR2/ITPR3
CCK is linked to CCKAR (relation type not given)
CCKAR -> 112922087 [GNAQ]
CCKAR -> CD38/BST1 (indirect effect)
CD38/BST1 -> Cyclic ADP-ribose; Nicotinic acid adenine dinucleotide phosphate
Cyclic ADP-ribose -> RYR2
Nicotinic acid adenine dinucleotide phosphate -> TPCN2
Calcium cation ..> KCNQ1
Calcium cation -> CLCA1 group (CLCA1, CLCA2, CLCA4, 112924442 [CLCA3_4]); KCNMA1
Calcium cation -> RYR2
SCTR -> GNAS/112932169 [GNAS]
GNAS/112932169 [GNAS] -> ADCY1 group (ADCY1, ADCY2, ADCY3, ADCY4, ADCY5, ADCY6, ADCY7, ADCY8, ADCY9)
ADCY1 group -> 3',5'-Cyclic AMP
3',5'-Cyclic AMP -> KCNMA1; CFTR (indirect effect)

Genes:
CHRM3 (112927380): muscarinic acetylcholine receptor M3 [K04131]
CCK (112921523): cholecystokinin [K05226]
CCKAR (112919087): cholecystokinin receptor type A isoform X1 [K04194]
112922087: guanine nucleotide-binding protein G(q) subunit alpha [K04634]
PLCB3 (112924037): 1-phosphatidylinositol 4,5-bisphosphate phosphodiesterase beta-3 [K05858; EC 3.1.4.11]
PLCB4 (112930053): 1-phosphatidylinositol 4,5-bisphosphate phosphodiesterase beta-4 isoform X1 [K05858; EC 3.1.4.11]
PLCB1 (112930054): 1-phosphatidylinositol 4,5-bisphosphate phosphodiesterase beta-1 isoform X1 [K05858; EC 3.1.4.11]
PLCB2 (112919942): 1-phosphatidylinositol 4,5-bisphosphate phosphodiesterase beta-2 isoform X1 [K05858; EC 3.1.4.11]
PRKCA (112920728): protein kinase C alpha type [K02677; EC 2.7.11.13]
PRKCB (112908300): protein kinase C beta type isoform X1 [K19662; EC 2.7.11.13]
PRKCG (112909321): protein kinase C gamma type isoform X1 [K19663; EC 2.7.11.13]
RAB3D (112908093): ras-related protein Rab-3D [K07884]
RAB8A (112913135): ras-related protein Rab-8A [K07901]
RAB11A (112928467): ras-related protein Rab-11A [K07904]
RAB27B (112919279): ras-related protein Rab-27B [K07886]
RAP1A (112907935): ras-related protein Rap-1A [K04353]
RAP1B (112922290): ras-related protein Rap-1b [K07836]
RHOA (112911519): transforming protein RhoA [K04513]
RAC1 (112910012): ras-related C3 botulinum toxin substrate 1 [K04392]
112918226: pancreatic alpha-amylase [K01176; EC 3.2.1.1]
112907070: cationic trypsin [K01312; EC 3.4.21.4]
PRSS2 (112907029): anionic trypsin [K01312; EC 3.4.21.4]
112915848: chymotrypsinogen 2-like [K01310; EC 3.4.21.1]
112915850: chymotrypsinogen 2 [K01310; EC 3.4.21.1]
CTRL (112929441): chymotrypsin-like protease CTRL-1 [K09632; EC 3.4.21.-]
CELA3B (112929845): chymotrypsin-like elastase family member 3B [K01345; EC 3.4.21.70]
CPA1 (112929000): carboxypeptidase A1 [K08779; EC 3.4.17.1]
CPA3 (112932789): mast cell carboxypeptidase A [K08780; EC 3.4.17.1]
CPB1 (112932756): carboxypeptidase B [K01291; EC 3.4.17.2]
CPB2 (112933941): carboxypeptidase B2 [K01300; EC 3.4.17.20]
PNLIP (112917878): pancreatic triacylglycerol lipase isoform X1 [K14073; EC 3.1.1.3]
PNLIPRP1 (112917885): inactive pancreatic lipase-related protein 1 [K14074; EC 3.1.1.3]
112917892: LOW QUALITY PROTEIN: pancreatic lipase-related protein 2-like [K14075; EC 3.1.1.3]
CEL (112928007): bile salt-activated lipase [K12298; EC 3.1.1.3, 3.1.1.13]
PLA2G12B (112928381): group XIIB secretory phospholipase A2-like protein isoform X1 [K01047; EC 3.1.1.4]
112923229: group 10 secretory phospholipase A2-like [K01047; EC 3.1.1.4]
PLA2G3 (112909864): LOW QUALITY PROTEIN: group 3 secretory phospholipase A2 [K01047; EC 3.1.1.4]
PLA2G2D (112929714): group IID secretory phospholipase A2 [K01047; EC 3.1.1.4]
PLA2G2F (112929718): group IIF secretory phospholipase A2 [K01047; EC 3.1.1.4]
112929725: group IIE secretory phospholipase A2-like [K01047; EC 3.1.1.4]
PLA2G5 (112929819): calcium-dependent phospholipase A2 isoform X1 [K01047; EC 3.1.1.4]
PLA2G2C (112929821): putative inactive group IIC secretory phospholipase A2 [K01047; EC 3.1.1.4]
PLA2G12A (112934210): group XIIA secretory phospholipase A2 [K01047; EC 3.1.1.4]
PLA2G1B (112932930): phospholipase A2 [K01047; EC 3.1.1.4]
ITPR1 (112913302): inositol 1,4,5-trisphosphate receptor type 1 [K04958]
ITPR2 (112917203): inositol 1,4,5-trisphosphate receptor type 2 [K04959]
ITPR3 (112913900): inositol 1,4,5-trisphosphate receptor type 3 isoform X1 [K04960]
RYR2 (112927407): ryanodine receptor 2 [K04962]
CD38 (112919984): ADP-ribosyl cyclase/cyclic ADP-ribose hydrolase 1 [K01242; EC 3.2.2.6, 2.4.99.20]
BST1 (112919977): ADP-ribosyl cyclase/cyclic ADP-ribose hydrolase 2 [K18152; EC 3.2.2.6, 2.4.99.20]
TPCN2 (112924016): two pore calcium channel protein 2 [K14077]
ATP2A2 (112935193): sarcoplasmic/endoplasmic reticulum calcium ATPase 2 [K05853; EC 7.2.2.10]
ATP2A3 (112911398): sarcoplasmic/endoplasmic reticulum calcium ATPase 3 isoform X1 [K05853; EC 7.2.2.10]
ATP2A1 (112929189): sarcoplasmic/endoplasmic reticulum calcium ATPase 1 isoform X1 [K05853; EC 7.2.2.10]
CLCA1 (112924417): calcium-activated chloride channel regulator 1 [K05027]
CLCA2 (112924440): calcium-activated chloride channel regulator 2 [K05028]
CLCA4 (112924418): calcium-activated chloride channel regulator 4 [K05030]
112924442: calcium-activated chloride channel regulator 1-like [K05030]
TRPC1 (112934962): short transient receptor potential channel 1 isoform X1 [K04964]
SLC12A2 (112917101): solute carrier family 12 member 2 [K10951]
ATP1A1 (112916773): sodium/potassium-transporting ATPase subunit alpha-1 [K01539; EC 7.2.2.13]
ATP1A3 (112931443): sodium/potassium-transporting ATPase subunit alpha-3 [K01539; EC 7.2.2.13]
112910077: sodium/potassium-transporting ATPase subunit alpha-2 [K01539; EC 7.2.2.13]
112910081: sodium/potassium-transporting ATPase subunit alpha-4 [K01539; EC 7.2.2.13]
ATP1B2 (112924852): sodium/potassium-transporting ATPase subunit beta-2 [K01540]
ATP1B1 (112923490): sodium/potassium-transporting ATPase subunit beta-1 [K01540]
ATP1B4 (112934460): protein ATP1B4 isoform X1 [K01540]
ATP1B3 (112934973): sodium/potassium-transporting ATPase subunit beta-3 [K01540]
FXYD2 (112920357): sodium/potassium-transporting ATPase subunit gamma isoform X1 [K01538]
KCNQ1 (112924005): potassium voltage-gated channel subfamily KQT member 1 [K04926]
KCNMA1 (112924709): calcium-activated potassium channel subunit alpha-1 isoform X1 [K04936]
ATP2B2 (112933678): plasma membrane calcium-transporting ATPase 2 [K05850; EC 7.2.2.10]
ATP2B3 (112911488): plasma membrane calcium-transporting ATPase 3 isoform X1 [K05850; EC 7.2.2.10]
ATP2B1 (112914901): plasma membrane calcium-transporting ATPase 1 isoform X1 [K05850; EC 7.2.2.10]
ATP2B4 (112914411): plasma membrane calcium-transporting ATPase 4 isoform X1 [K05850; EC 7.2.2.10]
SLC9A1 (112931659): sodium/hydrogen exchanger 1 [K05742]
SLC4A2 (112916213): anion exchange protein 2 isoform X1 [K13855]
SCTR (112934322): secretin receptor isoform X1 [K04588]
GNAS (112932168): guanine nucleotide-binding protein G(s) subunit alpha isoforms XLas isoform X1 [K04632]
112932169: neuroendocrine secretory protein 55 [K04632]
ADCY1 (112911455): adenylate cyclase type 1 [K08041; EC 4.6.1.1]
ADCY2 (112934273): adenylate cyclase type 2 [K08042; EC 4.6.1.1]
ADCY3 (112908545): adenylate cyclase type 3 [K08043; EC 4.6.1.1]
ADCY4 (112926558): adenylate cyclase type 4 isoform X1 [K08044; EC 4.6.1.1]
ADCY5 (112913504): adenylate cyclase type 5 [K08045; EC 4.6.1.1]
ADCY6 (112921089): adenylate cyclase type 6 [K08046; EC 4.6.1.1]
ADCY7 (112929565): adenylate cyclase type 7 [K08047; EC 4.6.1.1]
ADCY8 (112915982): adenylate cyclase type 8 isoform X1 [K08048; EC 4.6.1.1]
ADCY9 (112923266): adenylate cyclase type 9 [K08049; EC 4.6.1.1]
CFTR (112929896): cystic fibrosis transmembrane conductance regulator [K05031; EC 5.6.1.6]
SLC26A3 (112908576): chloride anion exchanger [K14078]
SLC4A4 (112909252): electrogenic sodium bicarbonate cotransporter 1 isoform X1 [K13575]
CA2 (112931543): carbonic anhydrase 2 [K18245; EC 4.2.1.1]

Compounds on the reference map, across all species:
H2O; CO2; Calcium cation; H+; Diacylglycerol; Potassium cation; HCO3-; 3',5'-Cyclic AMP; Cl-; D-myo-Inositol 1,4,5-trisphosphate; Sodium cation; Carbonic acid; Acetylcholine; Cyclic ADP-ribose; Nicotinic acid adenine dinucleotide phosphate

Related pathways:
Calcium signaling pathway; Tight junction; Carbohydrate digestion and absorption; Protein digestion and absorption; Fat digestion and absorption; Vitamin digestion and absorption
